Pathway: Carbon fixation pathways in prokaryotes - Campylobacter devanensis
KEGG pathway cdev00720
Organism: Campylobacter devanensis (Prokaryotes > Bacteria > Campylobacterota > Campylobacter)
The steps and any description are KEGG's general ones. This genome's genes are matched to them by orthology.
Class: Metabolism > Energy metabolism

Phosphate acetyltransferase-acetate kinase pathway, acetyl-CoA => acetate (module M00579, complete in this genome)
(1) Acetyl-CoA <=> Acetyl phosphate. Acetyl-CoA + Orthophosphate <=> CoA + Acetyl phosphate (R00230, EC 2.3.1.8). Catalysed by phosphate acetyltransferase: pta (CIGN_0467).
(2) Acetyl phosphate <=> Acetate. ATP + Acetate <=> ADP + Acetyl phosphate (R00315, EC 2.7.2.1). Catalysed by acetate kinase: ackA (CIGN_0466).

Reductive citrate cycle (Arnon-Buchanan cycle) (module M00173, partly present)
(1) Acetyl-CoA => Pyruvate. 2 Reduced ferredoxin + Acetyl-CoA + CO2 + 2 H+ <=> 2 Oxidized ferredoxin + Pyruvate + CoA (R01196, EC 1.2.7.1, 1.2.7.11). Catalysed by 2-oxoglutarate/2-oxoacid ferredoxin oxidoreductase subunit alpha: oorA (CIGN_0843); 2-oxoglutarate/2-oxoacid ferredoxin oxidoreductase subunit beta: oorB (CIGN_0842); pyruvate-ferredoxin/flavodoxin oxidoreductase: por (CIGN_0463). Alternatively: Pyruvate + CoA + Oxidized flavodoxin <=> Acetyl-CoA + CO2 + Reduced flavodoxin (R10866, EC 1.2.8.1). Catalysed by pyruvate-ferredoxin/flavodoxin oxidoreductase: por.
(2) Pyruvate => Phosphoenolpyruvate. Reaction R00199 or R00206. No gene is listed for this step.
(3) Phosphoenolpyruvate => Oxaloacetate. Reaction R00345. No gene is listed for this step.
Alternative to steps 2-3: Pyruvate => Oxaloacetate. ATP + Pyruvate + HCO3- <=> ADP + Orthophosphate + Oxaloacetate (R00344, EC 6.4.1.1). Catalysed by pyruvate carboxylase subunit B: pycB (CIGN_1113).
(4) Oxaloacetate => (S)-Malate. (S)-Malate + NAD+ <=> Oxaloacetate + NADH + H+ (R00342, EC 1.1.1.37). Catalysed by malate dehydrogenase: mdh (CIGN_0845).
(5) (S)-Malate <=> Fumarate. (S)-Malate <=> Fumarate + H2O (R01082, EC 4.2.1.2). Catalysed by fumarate hydratase, class II: fumC (CIGN_1095).
(6) Fumarate <=> Succinate. Quinone + Succinate <=> Hydroquinone + Fumarate (R02164, EC 1.3.5.1). Catalysed by succinate dehydrogenase iron-sulfur subunit: frdB (CIGN_1061); succinate dehydrogenase subunit C: frdC (CIGN_1059).
(7) Succinate => Succinyl-CoA. Reaction R00405. No gene is listed for this step.
(8) Succinyl-CoA => 2-Oxoglutarate. 2 Reduced ferredoxin + Succinyl-CoA + CO2 + 2 H+ <=> 2 Oxidized ferredoxin + 2-Oxoglutarate + CoA (R01197, EC 1.2.7.11, 1.2.7.3). Catalysed by 2-oxoglutarate/2-oxoacid ferredoxin oxidoreductase subunit alpha: oorA; 2-oxoglutarate/2-oxoacid ferredoxin oxidoreductase subunit beta: oorB; 2-oxoglutarate ferredoxin oxidoreductase subunit delta: oorD (CIGN_0844); 2-oxoglutarate ferredoxin oxidoreductase subunit gamma: oorC (CIGN_0841).
(9) 2-Oxoglutarate => Isocitrate. Isocitrate + NADP+ <=> 2-Oxoglutarate + CO2 + NADPH + H+ (R00267, EC 1.1.1.42). Catalysed by isocitrate dehydrogenase: icd (CIGN_0846).
(10) Isocitrate => cis-Aconitate. Isocitrate <=> cis-Aconitate + H2O (R01900, EC 4.2.1.3). Catalysed by aconitate hydratase 2 / 2-methylisocitrate dehydratase: acnB (CIGN_0647).
(11) cis-Aconitate => Citrate. Citrate <=> cis-Aconitate + H2O (R01325, EC 4.2.1.3). Catalysed by aconitate hydratase 2 / 2-methylisocitrate dehydratase: acnB.
(12) Citrate => (3S)-Citryl-CoA. Reaction R01322. No gene is listed for this step.
(13) (3S)-Citryl-CoA => Oxaloacetate + Acetyl-CoA. Reaction R00354. No gene is listed for this step.

Further reactions
Acetyl-CoA => Malonyl-CoA. ATP + Acetyl-CoA + HCO3- <=> ADP + Orthophosphate + Malonyl-CoA (R00742, EC 6.4.1.2). Catalysed by acetyl-CoA carboxylase, biotin carboxylase subunit: accC1 (CIGN_1392), accC2 (CIGN_1481); acetyl-CoA carboxylase carboxyl transferase subunit alpha: accA (CIGN_1300); acetyl-CoA carboxylase carboxyl transferase subunit beta: accD (CIGN_1262); acetyl-CoA carboxylase biotin carboxyl carrier protein: accB1 (CIGN_1391), accB2 (CIGN_1480).
10-Formyltetrahydrofolate => 5,10-Methenyltetrahydrofolate. 5,10-Methenyltetrahydrofolate + H2O <=> 10-Formyltetrahydrofolate + H+ (R01655, EC 3.5.4.9). Catalysed by methylenetetrahydrofolate dehydrogenase (NADP+) / methenyltetrahydrofolate cyclohydrolase: folD (CIGN_0692).
5,10-Methenyltetrahydrofolate => 5,10-Methylenetetrahydrofolate. 5,10-Methylenetetrahydrofolate + NADP+ <=> 5,10-Methenyltetrahydrofolate + NADPH (R01220, EC 1.5.1.5). Catalysed by methylenetetrahydrofolate dehydrogenase (NADP+) / methenyltetrahydrofolate cyclohydrolase: folD.

Modules complete in this genome
Phosphate acetyltransferase-acetate kinase pathway, acetyl-CoA => acetate (M00579)
